Glycogen biosynthesis in Actinopolymorpha singaporensis

Class: Glycan biosynthesis. Proteins placed by automatic annotation (unreviewed entries).

Member: glucose-1-phosphate adenylyltransferase (EC 2.7.7.27). Genes: glgC (SAMN04489717_5687, A0A1H1YT58)
  alpha-D-glucose 1-phosphate + ATP + H(+) = ADP-alpha-D-glucose + diphosphate [RHEA:12120]
Member: maltokinase (EC 2.7.1.175). Genes: SAMN04489717_5465 (A0A1H1YFN6)
  D-maltose + ATP = alpha-maltose 1-phosphate + ADP + H(+) [RHEA:31915]
Other members. Genes: glgB (SAMN04489717_5466, A0A1H1YFP5)
